KBase model GCF_000025865.1: Glycerophospholipid metabolism
Organism: Methanohalophilus mahii DSM 5219
29 reactions and 5 genes.
The model file names no subsystems; reactions are grouped by the subsystem or pathway that their identifiers have in BiGG, VMH, KEGG or MetaCyc, so a group may be only a fragment of its pathway.

reaction | equation | compartment | EC | gene rule | PMID
rxn08308_c0: CDP-diacylglycerol synthetase (n-C14:1) | CTP + 1,2-ditetradec-7-enoyl-sn-glycerol 3-phosphate <=> PPi + H+ + CDP-1,2-ditetradec-7-enoylglycerol | cytosol | 2.7.7.41 | MMAH_RS03050 | -
rxn09110_c0: Phosphatidylglycerol synthase (n-C14:1) | Glycerol-3-phosphate + CDP-1,2-ditetradec-7-enoylglycerol <=> CMP + Phosphatidylglycerophosphate ditetradec-7-enoyl | cytosol | 2.7.8.5 | MMAH_RS02160 and MMAH_RS06625 | -
rxn09207_c0: Phosphatidylserine syntase (n-C14:1) | L-Serine + CDP-1,2-ditetradec-7-enoylglycerol => CMP + 2 H+ + phosphatidylserine ditetradec-7-enoyl | cytosol | 2.7.8.8 | MMAH_RS01940 | -
rxn09199_c0: Phosphatidylserine decarboxylase (n-C14:1) | 2 H+ + phosphatidylserine ditetradec-7-enoyl <=> CO2 + phosphatidylethanolamine ditetradec-7-enoyl | cytosol | 4.1.1.65 | MMAH_RS01935 | -
rxn08311_c0: CDP-diacylglycerol synthetase (n-C18:0) | CTP + 1,2-dioctadecanoyl-sn-glycerol 3-phosphate <=> PPi + H+ + CDP-1,2-dioctadecanoylglycerol | cytosol | 2.7.7.41 | MMAH_RS03050 | -
rxn09210_c0: Phosphatidylserine syntase (n-C18:0) | L-Serine + CDP-1,2-dioctadecanoylglycerol => CMP + 2 H+ + phosphatidylserine dioctadecanoyl | cytosol | 2.7.8.8 | MMAH_RS01940 | -
rxn09202_c0: Phosphatidylserine decarboxylase (n-C18:0) | 2 H+ + phosphatidylserine dioctadecanoyl <=> CO2 + phosphatidylethanolamine dioctadecanoyl | cytosol | 4.1.1.65 | MMAH_RS01935 | -
rxn09113_c0: Phosphatidylglycerol synthase (n-C18:0) | Glycerol-3-phosphate + CDP-1,2-dioctadecanoylglycerol <=> CMP + Phosphatidylglycerophosphate dioctadecanoyl | cytosol | 2.7.8.5 | MMAH_RS02160 and MMAH_RS06625 | -
rxn09106_c0: phosphatidylglycerol phosphate phosphatase (n-C18:0) | H2O + Phosphatidylglycerophosphate dioctadecanoyl => Phosphate + H+ + Phosphatidylglycerol dioctadecanoyl | cytosol | 3.1.3.27 | - | -
rxn08306_c0: CDP-diacylglycerol synthetase (n-C12:0) | CTP + 1,2-didodecanoyl-sn-glycerol 3-phosphate <=> PPi + H+ + CDP-1,2-didodecanoylglycerol | cytosol | 2.7.7.41 | MMAH_RS03050 | -
rxn09205_c0: Phosphatidylserine syntase (n-C12:0) | L-Serine + CDP-1,2-didodecanoylglycerol => CMP + 2 H+ + phosphatidylserine didodecanoyl | cytosol | 2.7.8.8 | MMAH_RS01940 | -
rxn09197_c0: Phosphatidylserine decarboxylase (n-C12:0) | 2 H+ + phosphatidylserine didodecanoyl <=> CO2 + phosphatidylethanolamine didodecanoyl | cytosol | 4.1.1.65 | MMAH_RS01935 | -
rxn09108_c0: Phosphatidylglycerol synthase (n-C12:0) | Glycerol-3-phosphate + CDP-1,2-didodecanoylglycerol <=> CMP + Phosphatidylglycerophosphate didodecanoyl | cytosol | 2.7.8.5 | MMAH_RS02160 and MMAH_RS06625 | -
rxn08310_c0: CDP-diacylglycerol synthetase (n-C16:1) | CTP + 1,2-dihexadec-9-enoyl-sn-glycerol 3-phosphate <=> PPi + H+ + CDP-1,2-dihexadec-9-enoylglycerol | cytosol | 2.7.7.41 | MMAH_RS03050 | -
rxn09209_c0: Phosphatidylserine syntase (n-C16:1) | L-Serine + CDP-1,2-dihexadec-9-enoylglycerol => CMP + 2 H+ + phosphatidylserine dihexadec-9-enoyl | cytosol | 2.7.8.8 | MMAH_RS01940 | -
rxn09201_c0: Phosphatidylserine decarboxylase (n-C16:1) | 2 H+ + phosphatidylserine dihexadec-9-enoyl <=> CO2 + phosphatidylethanolamine dihexadec-9enoyl | cytosol | 4.1.1.65 | MMAH_RS01935 | -
rxn09112_c0: Phosphatidylglycerol synthase (n-C16:1) | Glycerol-3-phosphate + CDP-1,2-dihexadec-9-enoylglycerol <=> CMP + Phosphatidylglycerophosphate dihexadec-9-enoyl | cytosol | 2.7.8.5 | MMAH_RS02160 and MMAH_RS06625 | -
rxn08312_c0: CDP-diacylglycerol synthetase (n-C18:1) | CTP + 1,2-dioctadec-11-enoyl-sn-glycerol 3-phosphate <=> PPi + H+ + CDP-1,2-dioctadec-11-enoylglycerol | cytosol | 2.7.7.41 | MMAH_RS03050 | -
rxn09114_c0: Phosphatidylglycerol synthase (n-C18:1) | Glycerol-3-phosphate + CDP-1,2-dioctadec-11-enoylglycerol <=> CMP + Phosphatidylglycerophosphate dioctadec-11-enoyl | cytosol | 2.7.8.5 | MMAH_RS02160 and MMAH_RS06625 | -
rxn09211_c0: Phosphatidylserine syntase (n-C18:1) | L-Serine + CDP-1,2-dioctadec-11-enoylglycerol => CMP + 2 H+ + phosphatidylserine dioctadec-11-enoyl | cytosol | 2.7.8.8 | MMAH_RS01940 | -
rxn09203_c0: Phosphatidylserine decarboxylase (n-C18:1) | 2 H+ + phosphatidylserine dioctadec-11-enoyl <=> CO2 + phosphatidylethanolamine dioctadec-11-enoyl | cytosol | 4.1.1.65 | MMAH_RS01935 | -
rxn08309_c0: CDP-diacylglycerol synthetase (n-C16:0) | CTP + 1,2-dihexadecanoyl-sn-glycerol 3-phosphate <=> PPi + H+ + CDP-1,2-dihexadecanoylglycerol | cytosol | 2.7.7.41 | MMAH_RS03050 | -
rxn09111_c0: Phosphatidylglycerol synthase (n-C16:0) | Glycerol-3-phosphate + CDP-1,2-dihexadecanoylglycerol <=> CMP + Phosphatidylglycerophosphate dihexadecanoyl | cytosol | 2.7.8.5 | MMAH_RS02160 and MMAH_RS06625 | -
rxn09208_c0: Phosphatidylserine syntase (n-C16:0) | L-Serine + CDP-1,2-dihexadecanoylglycerol => CMP + 2 H+ + phosphatidylserine dihexadecanoyl | cytosol | 2.7.8.8 | MMAH_RS01940 | -
rxn09200_c0: Phosphatidylserine decarboxylase (n-C16:0) | 2 H+ + phosphatidylserine dihexadecanoyl <=> CO2 + phosphatidylethanolamine dihexadecanoyl | cytosol | 4.1.1.65 | MMAH_RS01935 | -
rxn08307_c0: CDP-diacylglycerol synthetase (n-C14:0) | CTP + 1,2-ditetradecanoyl-sn-glycerol 3-phosphate <=> PPi + H+ + CDP-1,2-ditetradecanoylglycerol | cytosol | 2.7.7.41 | MMAH_RS03050 | -
rxn09206_c0: Phosphatidylserine syntase (n-C14:0) | L-Serine + CDP-1,2-ditetradecanoylglycerol => CMP + 2 H+ + phosphatidylserine ditetradecanoyl | cytosol | 2.7.8.8 | MMAH_RS01940 | -
rxn09198_c0: Phosphatidylserine decarboxylase (n-C14:0) | 2 H+ + phosphatidylserine ditetradecanoyl <=> CO2 + phosphatidylethanolamine ditetradecanoyl | cytosol | 4.1.1.65 | MMAH_RS01935 | -
rxn09109_c0: Phosphatidylglycerol synthase (n-C14:0) | Glycerol-3-phosphate + CDP-1,2-ditetradecanoylglycerol <=> CMP + Phosphatidylglycerophosphate ditetradecanoyl | cytosol | 2.7.8.5 | MMAH_RS02160 and MMAH_RS06625 | -